EMBL GEMs Flavobacterium soli DSM 19725: Exchange and demand reactions
Organism: Flavobacterium soli DSM 19725
146 reactions.

Boundary reactions, extracellular space, both ways: D-Glucose; H2O; H+; 2-Phosphoglycolate; L-Leucine; L-alanine-D-glutamate-meso-2,6-diaminoheptanedioate; Chloride; 5-Methylthio-D-ribose; Dextrin; L-Arabinose; Acetaldehyde; Acetate; Phosphate; Adenosine; Inosine; Ammonium; L-Malate; D-Alanyl-D-alanine; L-Asparagine; D-Alanine; L-Glutamine; L-Arginine; Maltose; Amylose (n=300 repeat units, alpha-1,4-glc); N-Acetyl-D-glucosamine(anhydrous)N-Acetylmuramic acid; D Arabinose; Aerobactin minus Fe3; Aerobactin; Fe3+; Ornithine; L-Aspartate; Arsenite; Arsenate; Potassium; L-Proline; Cellobiose; Methanol; Butyrate (n-C4:0); Calcium; Citrate; Magnesium; Mn2+; Co2+; Zinc; Succinate; Cold adapted KDO(2)-lipid (A); CO2; Cu2+; Cu+; O2; L-Glutamate; Cytidine; Deoxyadenosine; Deoxyinosine; Decanoate (n-C10:0); Deoxycytidine; Deoxyguanosine; Dihydroxyacetone; Deoxyuridine; D-Galacturonate; Ethanolamine; Ethanol; H2; Fe2+; Enterochelin; Fe-enterobactin; D-Fructose; Fumarate; D-Glucose 1-phosphate; Sn-Glycero-3-phosphoethanolamine; Glycerophosphoserine; Alpha-D-Galactose 1-phosphate; D-Galactose; Galactomannan(n=4 repeat units mannose, alpha-1,4 man); Galactomannan (n=600 repeat units mannose, alpha-1,4 man); Galactomannan(n=6 repeat units mannose, alpha-1,4 man); Reduced glutathione; D-Gluconate; D-Glucuronate; Beta-1,3/1,4-glucan (Barley, n=6, Glc beta1->3,4 Glc); Beta-1,3/1,4-glucan (Barley, n=4, Glc beta1->3,4 Glc); D-Glyceraldehyde; Glycogen (n=1500 repeat units) (glc alpha 1,4/6 glc); Glycerol; 4-Amino-4-deoxy-L-arabinose modified core oligosaccharide lipid A (G. metallireducens, variant 2); Guanosine; Oxidized glutathione; Hydrogen peroxide; Guanine; Carbonic acid; Hydrogen sulfide; 4-Hydroxyphenylacetate; Hypoxanthine; Hexanoate (n-C6:0); Indole 3 acetaldehyde; L-Isoleucine; Myo-Inositol; KDO(2)-lipid IV(A); Lactose; L-alanine-L-glutamate; Laminaribiose; Laminarin (n=30 repeat units, beta -1,3 glc); Maltoheptaose; Undecaprenyl diphosphate; Nicotinate; NMN; Nitrite; N Ribosylnicotinamide C11H15N2O5; Nitrate; Uridine; Undecaprenyl diphosphate galactose-rhamnose-mannose-abequose-acetyl; Octanoate (n-C8:0); Phenylacetic acid; Propionate (n-C3:0); L-Prolinylglycine; O-Phospho-L-serine; Putrescine; Pyridoxine; Pyruvate; Sulfate; L-Valine; Raffinose; Ribitol; Spermidine; Salmochelin-S4-Fe-III; Salmochelin-S4; D-Sorbitol; Shikimate; Sulfur; Sucrose; Thiamin; Thymidine; Trimethylamine; Trimethylamine N-oxide; Toluene; Trehalose; Undecaprenyl phosphate; Xanthosine; Xylan (12 backbone units, 3 glcur side chain); Xylan (4 backbone units, 1 glcur side chain); Xylan (8 backbone units, 2 glcur side chain); L-Xylulose.

Boundary reactions, cytosol, leaves the system: 5'-deoxyribose; Heme O; Lipoate (protein bound); Siroheme.